One subsystem of EMBL GEMs Lactobacillus backii TMW 1 1989, a genome-scale metabolic model of Lactobacillus backii TMW 1 1989: 22 reactions and 24 genes.
The model file names no subsystems; reactions are grouped by the subsystem or pathway that their identifiers have in BiGG, VMH, KEGG or MetaCyc, so a group may be only a fragment of its pathway.

1. Phosphoribosylaminoimidazole carboxylase (mutase rxn), EC 5.4.99.18
   5-amino-1-(5-phospho-D-ribosyl)imidazole-4-carboxylate ⇌ 5-phosphoribosyl-5-carboxyaminoimidazole  (cytosol)
   Genes: larB or purE

2. Aspartate carbamoyltransferase, EC 2.1.3.2
   L-Aspartate + Carbamoyl phosphate → N-Carbamoyl-L-aspartate + H+ + Phosphate  (cytosol)
   Genes: AYR53_RS09275

3. Dihydroorotase, EC 3.5.2.3
   (S)-Dihydroorotate + H2O ⇌ N-Carbamoyl-L-aspartate + H+  (cytosol)
   Genes: AYR53_RS09280

4. CTP synthase (glutamine), EC 6.3.4.2
   ATP + L-Glutamine + H2O + UTP → ADP + CTP + L-Glutamate + 2 H+ + Phosphate  (cytosol)
   Genes: AYR53_RS05680

5. Dihydoorotic acid dehydrogenase  irreversible, EC 1.3.99.11
   (S)-Dihydroorotate + O2 → Hydrogen peroxide + Orotate  (cytosol)
   Genes: AYR53_RS04965

6. Orotate phosphoribosyltransferase, EC 2.4.2.10
   Orotidine 5'-phosphate + Diphosphate ⇌ Orotate + 5-Phospho-alpha-D-ribose 1-diphosphate  (cytosol)
   Genes: pyrE

7. Glutamine phosphoribosyldiphosphate amidotransferase, EC 2.4.2.14
   L-Glutamine + H2O + 5-Phospho-alpha-D-ribose 1-diphosphate → L-Glutamate + Diphosphate + 5-Phospho-beta-D-ribosylamine  (cytosol)
   Genes: purF

8. Phosphoribosylglycinamide synthase, EC 6.3.4.13
   ATP + Glycine + 5-Phospho-beta-D-ribosylamine ⇌ ADP + N1-(5-Phospho-D-ribosyl)glycinamide + H+ + Phosphate  (cytosol)
   Genes: purD

9. Phosphoribosylglycinamide formyltransferase, EC 2.1.2.2
   10-Formyltetrahydrofolate + N1-(5-Phospho-D-ribosyl)glycinamide ⇌ N2-Formyl-N1-(5-phospho-D-ribosyl)glycinamide + H+ + 5,6,7,8-Tetrahydrofolate  (cytosol)
   Genes: purN

10. Phosphoribosylaminoimidazolecarboxamide formyltransferase, EC 2.1.2.3
   10-Formyltetrahydrofolate + 5-Amino-1-(5-Phospho-D-ribosyl)imidazole-4-carboxamide ⇌ 5-Formamido-1-(5-phospho-D-ribosyl)imidazole-4-carboxamide + 5,6,7,8-Tetrahydrofolate  (cytosol)
   Genes: purH

11. Orotidine-5'-phosphate decarboxylase, EC 4.1.1.23
   H+ + Orotidine 5'-phosphate → CO2 + UMP  (cytosol)
   Genes: pyrF

12. Phosphoribosylaminoimidazole synthase, EC 6.3.3.1
   ATP + 2-(Formamido)-N1-(5-phospho-D-ribosyl)acetamidine → ADP + 5-amino-1-(5-phospho-D-ribosyl)imidazole + 2 H+ + Phosphate  (cytosol)
   Genes: purM

13. Phosphoribosylaminoimidazole carboxylase, EC 6.3.4.18
   5-amino-1-(5-phospho-D-ribosyl)imidazole + ATP + Bicarbonate → 5-phosphoribosyl-5-carboxyaminoimidazole + ADP + H+ + Phosphate  (cytosol)
   Genes: larB or purK

14. Phosphoribosylaminoimidazolesuccinocarboxamide synthase, EC 6.3.2.6
   5-amino-1-(5-phospho-D-ribosyl)imidazole-4-carboxylate + L-Aspartate + ATP → (S)-2-[5-Amino-1-(5-phospho-D-ribosyl)imidazole-4-carboxamido]succinate + ADP + H+ + Phosphate  (cytosol)
   Genes: purC

15. Adenylosuccinate lyase, EC 4.3.2.2
   (S)-2-[5-Amino-1-(5-phospho-D-ribosyl)imidazole-4-carboxamido]succinate ⇌ 5-Amino-1-(5-Phospho-D-ribosyl)imidazole-4-carboxamide + Fumarate  (cytosol)
   Genes: purB

16. Adenylsuccinate lyase, EC 4.3.2.2
   N6-(1,2-Dicarboxyethyl)-AMP ⇌ AMP + Fumarate  (cytosol)
   Genes: purB

17. Fumarate dependent DHORD, EC 1.3.98.1
   (S)-Dihydroorotate + Fumarate → Orotate + Succinate  (cytosol)
   Genes: AYR53_RS04965

18. Adenylosuccinate synthase, EC 6.3.4.4
   L-Aspartate + GTP + IMP → N6-(1,2-Dicarboxyethyl)-AMP + GDP + 2 H+ + Phosphate  (cytosol)
   Genes: AYR53_RS03075

19. Guanylate kinase  GMPdATP, EC 2.7.4.8
   DATP + GMP ⇌ DADP + GDP  (cytosol)
   Genes: AYR53_RS00410 or gmk

20. GMP reductase, EC 1.7.1.7
   GMP + 2 H+ + NADPH → IMP + NADP+ + Ammonium  (cytosol)
   Genes: AYR53_RS11880

21. IMP dehydrogenase, EC 1.1.1.205
   H2O + IMP + NAD+ → H+ + NADH + Xanthosine 5'-phosphate  (cytosol)
   Genes: guaB or AYR53_RS07390

22. GMP synthase, EC 6.3.5.2
   ATP + L-Glutamine + H2O + Xanthosine 5'-phosphate → AMP + L-Glutamate + GMP + 2 H+ + Diphosphate  (cytosol)
   Genes: mnmA or guaA

Subsystem: Purine and Pyrimidine Biosynthesis